Cell wall organisation > cutin and suberin > export
Medicago truncatula, MapMan bin assignment (PLAZA 5.0)

Identifier: 21.9.4
Parent bin: Cell wall organisation > cutin and suberin
Child terms with annotated genes: Cell wall organisation > cutin and suberin > export > suberin/cutin lipid exporter (DSO) (1); Cell wall organisation > cutin and suberin > export > wax lipid exporter (CER5) (3); Cell wall organisation > cutin and suberin > export > cuticular lipid exporter (PEC1) (1); Cell wall organisation > cutin and suberin > export > cuticular lipid transfer accessory factor (LTPG) (1)

Cell wall organisation > cutin and suberin > export > suberin/cutin lipid exporter (DSO) (1):
Medtr6g066240

Cell wall organisation > cutin and suberin > export > wax lipid exporter (CER5) (3):
Medtr4g076970 Medtr4g076940 Medtr4g076900

Cell wall organisation > cutin and suberin > export > cuticular lipid exporter (PEC1) (1):
Medtr4g113070

Cell wall organisation > cutin and suberin > export > cuticular lipid transfer accessory factor (LTPG) (1):
Medtr3g085210
